TRNA-queuosine biosynthesis in Carnobacterium alterfunditum

Class: tRNA modification. Proteins placed by automatic annotation (unreviewed entries).

Member: tRNA-guanosine(34) preQ1 transglycosylase (EC 2.4.2.29). Genes: tgt (SAMN05878443_1096, A0A1N6G9J1)
  7-aminomethyl-7-carbaguanine + guanosine(34) in tRNA = 7-aminomethyl-7-carbaguanosine(34) in tRNA + guanine [RHEA:24104]
Member: S-adenosylmethionine:tRNA ribosyltransferase-isomerase (EC 2.4.99.17). Genes: queA (SAMN05878443_1094, A0A1N6G9D8)
  7-aminomethyl-7-carbaguanosine(34) in tRNA + S-adenosyl-L-methionine = epoxyqueuosine(34) in tRNA + adenine + L-methionine + 2 H(+) [RHEA:32155]
